A KEGG organism pathway
Organism: Mycolicibacterium aurum (Prokaryotes > Bacteria > Actinomycetota > Mycolicibacterium)
The steps and any description are KEGG's general ones. This genome's genes are matched to them by orthology.

## Reaction sequence 1
1. 5-Phospho-alpha-D-ribose 1-diphosphate <=> 1-(5-Phospho-D-ribosyl)-ATP. 1-(5-Phospho-D-ribosyl)-ATP + Diphosphate <=> ATP + 5-Phospho-alpha-D-ribose 1-diphosphate (R01071, EC 2.4.2.17). Catalysed by ATP phosphoribosyltransferase: hisG (NCTC10437_03354).
2. 1-(5-Phospho-D-ribosyl)-ATP => Phosphoribosyl-AMP. 1-(5-Phospho-D-ribosyl)-ATP + H2O <=> Phosphoribosyl-AMP + Diphosphate (R04035, EC 3.6.1.31). Catalysed by phosphoribosyl-ATP pyrophosphohydrolase: hisE (NCTC10437_03355).
3. Phosphoribosyl-AMP => 5-(5-Phospho-D-ribosylaminoformimino)-1-(5-phosphoribosyl)-imidazole-4-carboxamide. Phosphoribosyl-AMP + H2O <=> 5-(5-Phospho-D-ribosylaminoformimino)-1-(5-phosphoribosyl)-imidazole-4-carboxamide (R04037, EC 3.5.4.19). Catalysed by phosphoribosyl-AMP cyclohydrolase: hisI (NCTC10437_02657).
4. 5-(5-Phospho-D-ribosylaminoformimino)-1-(5-phosphoribosyl)-imidazole-4-carboxamide <=> N-(5'-Phospho-D-1'-ribulosylformimino)-5-amino-1-(5''-phospho-D-ribosyl)-4-imidazolecarboxamide (R04640, EC 5.3.1.16). Catalysed by phosphoribosyl isomerase A: priA_2 (NCTC10437_02654).
5. N-(5'-Phospho-D-1'-ribulosylformimino)-5-amino-1-(5''-phospho-D-ribosyl)-4-imidazolecarboxamide => D-erythro-1-(Imidazol-4-yl)glycerol 3-phosphate. N-(5'-Phospho-D-1'-ribulosylformimino)-5-amino-1-(5''-phospho-D-ribosyl)-4-imidazolecarboxamide + L-Glutamine <=> D-erythro-1-(Imidazol-4-yl)glycerol 3-phosphate + 1-(5'-Phosphoribosyl)-5-amino-4-imidazolecarboxamide + L-Glutamate (R04558, EC 4.3.2.10). Catalysed by imidazole glycerol-phosphate synthase subunit HisF: hisF (NCTC10437_02656); imidazole glycerol-phosphate synthase subunit HisH: hisH (NCTC10437_02653).
6. D-erythro-1-(Imidazol-4-yl)glycerol 3-phosphate => 3-(Imidazol-4-yl)-2-oxopropyl phosphate. D-erythro-1-(Imidazol-4-yl)glycerol 3-phosphate <=> 3-(Imidazol-4-yl)-2-oxopropyl phosphate + H2O (R03457, EC 4.2.1.19). Catalysed by imidazoleglycerol-phosphate dehydratase: hisB (NCTC10437_02652).
7. 3-(Imidazol-4-yl)-2-oxopropyl phosphate <=> L-Histidinol phosphate. L-Histidinol phosphate + 2-Oxoglutarate <=> 3-(Imidazol-4-yl)-2-oxopropyl phosphate + L-Glutamate (R03243, EC 2.6.1.9). Catalysed by histidinol-phosphate aminotransferase: hisC (NCTC10437_02651), pat (NCTC10437_05368).
8. L-Histidinol phosphate => L-Histidinol. L-Histidinol phosphate + H2O <=> L-Histidinol + Orthophosphate (R03013, EC 3.1.3.15). Catalysed by histidinol-phosphatase (PHP family): NCTC10437_03231; histidinol-phosphatase: hisN (NCTC10437_01716).
9. L-Histidinol => L-Histidinal. L-Histidinol + NAD+ <=> L-Histidinal + NADH + H+ (R03012, EC 1.1.1.23). Catalysed by histidinol dehydrogenase: hisD (NCTC10437_02650).
10. L-Histidinal => L-Histidine. L-Histidinal + H2O + NAD+ <=> L-Histidine + NADH + H+ (R01163, EC 1.1.1.23). Catalysed by histidinol dehydrogenase: hisD.

## Reaction sequence 2
1. L-Glutamate + L-Cysteine => gamma-L-Glutamyl-L-cysteine. ATP + L-Glutamate + L-Cysteine <=> ADP + Orthophosphate + gamma-L-Glutamyl-L-cysteine (R00894, EC 6.3.2.2). Catalysed by glutamate---cysteine ligase: gshA (NCTC10437_05231).
2. New starting compound: L-Histidine => Hercynine. L-Histidine + 3 S-Adenosyl-L-methionine + H+ <=> Hercynine + 3 S-Adenosyl-L-homocysteine (R01169, EC 2.1.1.44). Catalysed by L-histidine Nalpha-methyltransferase: egtD (NCTC10437_05228).
3. gamma-L-Glutamyl-L-cysteine + Hercynine => gamma-L-Glutamyl-S-(hercyn-2-yl)-L-cysteine S-oxide. Hercynine + gamma-L-Glutamyl-L-cysteine + Oxygen <=> gamma-L-Glutamyl-S-(hercyn-2-yl)-L-cysteine S-oxide + H2O (R11013, EC 1.14.99.50). Catalysed by gamma-glutamyl hercynylcysteine S-oxide synthase: egtB (NCTC10437_05230).
4. gamma-L-Glutamyl-S-(hercyn-2-yl)-L-cysteine S-oxide => S-(Hercyn-2-yl)-L-cysteine S-oxide. gamma-L-Glutamyl-S-(hercyn-2-yl)-L-cysteine S-oxide + H2O <=> S-(Hercyn-2-yl)-L-cysteine S-oxide + L-Glutamate (R11021, EC 3.5.1.118). Catalysed by gamma-glutamyl hercynylcysteine S-oxide hydrolase: egtC_2 (NCTC10437_05229).
5. S-(Hercyn-2-yl)-L-cysteine S-oxide => Ergothioneine. S-(Hercyn-2-yl)-L-cysteine S-oxide + Reduced acceptor <=> Ergothioneine + Pyruvate + Ammonia + Acceptor (R11023, EC 4.4.1.36). Catalysed by hercynylcysteine S-oxide lyase: egtE (NCTC10437_05227).

## Further reactions
Imidazole-4-acetaldehyde => Imidazole-4-acetate. Imidazole-4-acetaldehyde + NAD+ + H2O <=> Imidazole-4-acetate + NADH + H+ (R04065, EC 1.2.1.3). Catalysed by aldehyde dehydrogenase (NAD+): calB_1 (NCTC10437_00103), NCTC10437_00246, NCTC10437_01849, gbsA_2 (NCTC10437_02083), NCTC10437_02728, NCTC10437_03893, NCTC10437_04670, betB_3 (NCTC10437_04807), NCTC10437_04917.
N-Methylhistamine => Methylimidazole acetaldehyde. N-Methylhistamine + H2O + Oxygen <=> Methylimidazole acetaldehyde + Ammonia + Hydrogen peroxide (R04674, EC 1.4.3.4). Catalysed by monoamine oxidase: puo_2 (NCTC10437_00930), puo_3 (NCTC10437_01674), puo_5 (NCTC10437_05317).

The pathway described above: Histidine metabolism - Mycolicibacterium aurum
KEGG pathway mauu00340
Class: Metabolism > Amino acid metabolism

## Modules complete in this genome
Histidine biosynthesis, PRPP => histidine (M00026)
Ergothioneine biosynthesis, bacteria, histidine => ergothioneine (M01062)
